remifentanil pharmacodynamics pathway
Chinchilla lanigera, Rat Genome Database Pathway Ontology annotations

The pathway of remifentanil-target interaction and of the biochemical or physiological responses to drug. The drug is a synthetic opioid analgesic used in general anesthesia. Genetic variations can cause differences in the response of the organism to the drug.

Identifier: PW:0002363
Parent terms: is a remifentanil drug pathway
Evidence codes: ISO sequence orthology

Genes annotated directly: ISO from SMPDB (29):
Adra1a, Atp1a1, Atp1a2, Atp1a3, Atp1b1, Atp1b2, Atp1b3, Atp1b4, Cacna1a, Cacna2d2, Cacnb1, Chrna4, Chrnb2, Drd1, Fxyd2, Grin1, Grin2a, Grin3a, Htr1a, Kcnd2, Kcnip2, Oprm1, Pcsk2, Pomc, Scn10a,
Scn1b, Slc6a2, Slc6a3, Slc6a4
